Organism: Triticum dicoccoides
Source: MapMan bin assignment (PLAZA 5.0)

Genes assigned to this bin (10):
LOC119317895, LOC119330030, TRIDC1AG033430, TRIDC1BG010440, TRIDC1BG038770, TRIDC2AG074640, TRIDC2BG081420, TRIDC4BG062120, TRIDC5AG076330, TRIDC6BG054420

MapMan bin: Protein homeostasis > proteolysis > metallopeptidase activities > M10-class metalloprotease (Matrixin)
Identifier: 19.4.5.3
Parent bin: Protein homeostasis > proteolysis > metallopeptidase activities
